Organism: Roseateles depolymerans. Proteins placed by automatic annotation (unreviewed entries).

Member: anhydro-N-acetylmuramic acid kinase (EC 2.7.1.170). Genes: anmK (RD2015_935, A0A0U3LKM4)
  1,6-anhydro-N-acetyl-beta-muramate + ATP + H2O = N-acetyl-D-muramate 6-phosphate + ADP + H(+) [RHEA:24952]
Member: N-acetylmuramic acid 6-phosphate etherase (EC 4.2.1.126). Genes: murQ (RD2015_288, A0A0U3LIV0)
  N-acetyl-D-muramate 6-phosphate + H2O = N-acetyl-D-glucosamine 6-phosphate + (R)-lactate [RHEA:26410]

Pathway: 1,6-anhydro-N-acetylmuramate degradation (amino-sugar metabolism) in Roseateles depolymerans.
